EMBL GEMs Stenotrophomonas acidaminiphila ZAC14D2 NAIMI4 2: Reactions with no subsystem
Organism: Stenotrophomonas acidaminiphila ZAC14D2 NAIMI4 2
19 reactions and 14 genes.

1. 3 hydroxyacyl CoA dehydratase  3 hydroxydodecanoyl CoA (ECOAH5_2)
   (S)-3-Hydroxydodecanoyl-CoA ⇌ H2O + Trans Dodec 2 enoyl CoA  (cytosol)

2. NAD(P)H-flavin oxidoreductase (FLDO), EC 1.5.1.39
   Reduced FMN + NADP+ → FMN + H+ + NADPH  (cytosol)
   Genes: WP_054666363.1

3. Flavodoxin reductase (NADPH) (FLDR), EC 1.19.1.1, 1.19.1.
   H+ + NADPH + Flavodoxin (oxidized) - obsolete → NADP+ + Flavodoxin (reduced) - obsolete  (cytosol)
   Genes: (WP_054665181.1 and WP_054667626.1) or (WP_054666563.1 and WP_054667626.1)

4. Glutaredoxin reductase (GRXR), EC 1.8.4.2
   Glutaredoxin (oxidized) + 2 Reduced glutathione → Glutaredoxin (reduced) + Oxidized glutathione  (cytosol)
   Genes: WP_054664643.1 or WP_082393812.1

5. SCYSSL (SCYSSL_1)
   2 Reduced glutathione + S-Sulfo-L-cysteine ⇌ L-Cysteine + Oxidized glutathione + H+ + Sulfite  (cytosol)

6. Cysteine lyase (nadph) (CYSLY3)
   L-Cysteine + H+ + NADPH → L-Alanine + Hydrogen sulfide + NADP+  (cytosol)
   Genes: WP_054666747.1

7. Biomass reaction (Growth)
   0.000215957 10-Formyltetrahydrofolate + 0.497466 L-Alanine + 0.000215957 S-Adenosyl-L-methionine + 0.286451 L-Arginine + 0.233442 L-Asparagine + 0.233442 L-Aspartate + 52.4155 ATP + 0.00504062 Calcium + 0.00504062 Chloride + 0.000557809 CoA + 9.68419e-05 Co2+ + 0.129292 CTP + 0.000686609 Cu2+ + 0.0886878 L-Cysteine + 0.0253397 DATP + 0.0261638 DCTP + 0.0261638 DGTP + 0.0253397 DTTP + 0.000215957 FAD + 0.00650293 Fe2+ + 0.00756142 Fe3+ + 0.254849 L-Glutamine + 0.254849 L-Glutamate + 0.59329 Glycine + 0.208303 GTP + 47.0666 H2O + 0.0917461 L-Histidine + 0.281354 L-Isoleucine + 0.189029 Potassium + 0.436303 L-Leucine + 0.332324 L-Lysine + 0.148832 L-Methionine + 0.00840103 Magnesium + 0.000215957 5,10-Methylenetetrahydrofolate + 0.000669178 Mn2+ + 9.68419e-05 Menaquinol 8 + 0.00177318 NAD+ + 0.000432883 NADP+ + 0.179414 L-Phenylalanine + 0.214074 L-Proline + 0.000215957 Pyridoxal 5'-phosphate + 0.000215957 Riboflavin + 0.208977 L-Serine + 0.004201 Sulfate + 0.000215957 5,6,7,8-Tetrahydrofolate + 0.000215957 Thiamine diphosphate + 0.245675 L-Threonine + 0.0550478 L-Tryptophan + 0.133541 L-Tyrosine + 0.0968419 Undecaprenyl-diphospho-N-acetylmuramoyl-(N-acetylglucosamine)-L-ala-D-glu-meso-2,6-diaminopimeloyl-D-ala-D-ala + 0.139553 UTP + 0.409798 L-Valine + 0.000330231 Zinc → 52.2462 ADP + 52.2462 H+ + 52.242 Phosphate + 0.749462 Diphosphate  (cytosol)

8. Glutathione peroxidase (GTHPe_1)
   Oxidized glutathione + 2 H2O ⇌ 2 Reduced glutathione + Hydrogen peroxide  (extracellular space)
   Genes: WP_054665335.1

9. 3 hydroxyacyl CoA dehydrogenase  acetoacetyl CoA (HACD1_2)
   Acetoacetyl-CoA + H+ + NADH ⇌ NAD+ + S 3 Hydroxybutyryl CoA  (cytosol)
   Genes: WP_054666270.1 or WP_082393750.1

10. 3 hydroxyacyl CoA dehydratase  3 hydroxybutanoyl CoA (ECOAH1_2)
   S 3 Hydroxybutyryl CoA ⇌ Crotonoyl-CoA + H2O  (cytosol)

11. Acetohydroxy acid isomeroreductase (KARA1i), EC 1.1.1.86
   (S)-2-Acetolactate + H+ + NADPH → (R)-2,3-Dihydroxy-3-methylbutanoate + NADP+  (cytosol)
   Genes: ilvC [WP_054667475_1]

12. 3-ketoacyl-CoA thiolase (KAT2), EC 2.3.1.9
   3-Oxohexanoyl-CoA + CoA → Acetyl-CoA + Butanoyl-CoA  (cytosol)
   Genes: F0P95_RS04275 [WP_054662227_1] or WP_054664411.1

13. Hydroxymethylglutaryl CoA synthase (ir) (HMGCOASi), EC 2.3.3.10
   Acetoacetyl-CoA + Acetyl-CoA + H2O → CoA + H+ + Hydroxymethylglutaryl CoA  (cytosol)

14. 3-ketoacyl-CoA thiolase (KAT3), EC 2.3.1.9
   3-Oxooctanoyl-CoA + CoA → Acetyl-CoA + Hexanoyl-CoA (n-C6:0CoA)  (cytosol)
   Genes: F0P95_RS04275 [WP_054662227_1]

15. 3-ketoacyl-CoA thiolase (KAT4), EC 2.3.1.9
   3-Oxodecanoyl-CoA + CoA → Acetyl-CoA + Octanoyl-CoA (n-C8:0CoA)  (cytosol)
   Genes: F0P95_RS04275 [WP_054662227_1]

16. 3-ketoacyl-CoA thiolase (KAT5), EC 2.3.1.9
   3-Oxododecanoyl-CoA + CoA → Acetyl-CoA + Decanoyl-CoA (n-C10:0CoA)  (cytosol)
   Genes: F0P95_RS04275 [WP_054662227_1]

17. 3-ketoacyl-CoA thiolase (KAT6), EC 2.3.1.9
   3-Oxotetradecanoyl-CoA + CoA → Acetyl-CoA + Dodecanoyl-CoA (n-C12:0CoA)  (cytosol)
   Genes: F0P95_RS04275 [WP_054662227_1]

18. 3-ketoacyl-CoA thiolase (KAT7), EC 2.3.1.9
   3-Oxohexadecanoyl-CoA + CoA → Acetyl-CoA + Tetradecanoyl-CoA (n-C14:0CoA)  (cytosol)
   Genes: F0P95_RS04275 [WP_054662227_1]

19. Succinyldiaminopimelate transaminase (SDPTAi), EC 2.6.1.17
   L-Glutamate + N-Succinyl-2-L-amino-6-oxoheptanedioate → 2-Oxoglutarate + N-Succinyl-LL-2,6-diaminoheptanedioate  (cytosol)
   Genes: F0P95_RS16715 [WP_054668763_1]

Genes: WP_054666747.1, WP_054666363.1, WP_054665181.1, WP_054667626.1, WP_054666563.1, WP_054664643.1, WP_082393812.1, WP_054665335.1, WP_054666270.1, WP_082393750.1, ilvC, F0P95_RS04275, WP_054664411.1, F0P95_RS16715